A KEGG organism pathway
Organism: Mesotoga infera (Prokaryotes > Bacteria > Thermotogota > Mesotoga)
The steps and any description are KEGG's general ones. This genome's genes are matched to them by orthology.

Genes
  MESINF_1572: UDP-N-acetylmuramyl pentapeptide phosphotransferase/UDP-N-acetylglucosamine-1-phosphate transferase [K02851; EC 2.7.8.33, 2.7.8.35]

Name of this pathway: Exopolysaccharide biosynthesis - Mesotoga infera
KEGG pathway minf00543
Class: Metabolism > Glycan biosynthesis and metabolism

Extracellular polysaccharides or exopolysaccharides (EPS) are diverse macromolecules synthesized by microorganisms and secreted into the surrounding environment. Major parts of biofilms for bacterial communities are formed by exopolysaccharides, such as colonic acid, alginate, Psl polysaccharide, poly-N-acetyl-glucosamine and vibrio polysaccharide. Other examples of EPSs include amylovoran and stewartan in plant-pathogenic bacteria, as well as industrially used xanthan.
